UDP-alpha-D-xylose biosynthesis in Arsenicitalea aurantiaca

Class: Nucleotide-sugar biosynthesis. Proteins placed by automatic annotation (unreviewed entries).

Other members. Genes: EMQ25_02370 (A0A433XLC5)
